Organism: Populus trichocarpa
Source: MapMan bin assignment (PLAZA 5.0)

Cuticular lipid formation (41):
LOC112324466, LOC112326158, LOC18094858, LOC18096754, LOC18098045, LOC18102213, LOC18104805, LOC18105329, LOC18105332, LOC18108459, LOC7457181, LOC7458131, LOC7458180, LOC7461283, LOC7461618, LOC7461670, LOC7463394, LOC7464262, LOC7464520, LOC7468004, LOC7468048, LOC7468142, LOC7469501, LOC7471140, LOC7474947,
LOC7474948, LOC7475745, LOC7479040, LOC7479041, LOC7481488, LOC7485279, LOC7486378, LOC7487969, LOC7489710, LOC7494089, LOC7494899, LOC7496439, LOC7496976, Potri.009G145100, Potri.014G152900, Potri.014G167550

Alkyl-hydrocinnamate biosynthesis (4):
- Potri.017G068500
- LOC7456253 (omega-hydroxypalmitate O-feruloyl transferase)
- LOC7469323 (omega-hydroxypalmitate O-feruloyl transferase)
- LOC7456620 (omega-hydroxypalmitate O-feruloyl transferase)

Biosynthesis regulation (7):
- LOC7460578 (protein CURLY FLAG LEAF 1)
- LOC7485479 (ethylene-responsive transcription factor WIN1)
- LOC7470102 (ethylene-responsive transcription factor WIN1)
- LOC7468634 (ethylene-responsive transcription factor SHINE 2)
- LOC7459028 (ethylene-responsive transcription factor SHINE 2)
- LOC7481193 (protein CURLY FLAG LEAF 1)
- LOC18096713 (ethylene-responsive transcription factor WIN1)

Export (8):
- LOC7496575 (non-specific lipid transfer protein GPI-anchored 1)
- LOC18107914 (ABC transporter G family member 11)
- LOC7482785 (non-specific lipid transfer protein GPI-anchored 1)
- LOC7465139 (ABC transporter G family member 15)
- LOC7467377 (ABC transporter G family member 15)
- LOC7482333 (ABC transporter G family member 15)
- LOC7458744 (ABC transporter G family member 32)
- LOC18106708 (ABC transporter G family member 11)

Polyester biosynthesis (11):
LOC7453556 LOC7474064 LOC18108194 LOC7487211 LOC7484921 LOC7487210 LOC7487723 LOC7497523 LOC7467037 LOC7471197 LOC7474641

MapMan bin: Cell wall organisation > cutin and suberin
Identifier: 21.9
Parent bin: Cell wall organisation
Child terms with annotated genes: Cell wall organisation > cutin and suberin > cuticular lipid formation (41); Cell wall organisation > cutin and suberin > alkyl-hydrocinnamate biosynthesis (4); Cell wall organisation > cutin and suberin > biosynthesis regulation (7); Cell wall organisation > cutin and suberin > export (8); Cell wall organisation > cutin and suberin > cutin polyester biosynthesis (11)
